EMBL GEMs Thiothrix eikelboomii ATCC 49788: Histidine metabolism
Organism: Thiothrix eikelboomii ATCC 49788
15 reactions and 18 genes.
The model file names no subsystems; reactions are grouped by the subsystem or pathway that their identifiers have in BiGG, VMH, KEGG or MetaCyc, so a group may be only a fragment of its pathway.

- Allantoate + H2O ⇌ (-)-Ureidoglycolate + Urea in the cytosol. Allantoate amidinohydrolase  reversible (EC 3.5.3.4), encoded by WP_078922846.1.
- ATP + Alpha-D-Ribose 5-phosphate ⇌ AMP + H+ + 5-Phospho-alpha-D-ribose 1-diphosphate in the cytosol. Phosphoribosylpyrophosphate synthetase (EC 2.7.6.1), encoded by WP_078923831.1.
- ATP + 5-Phospho-alpha-D-ribose 1-diphosphate → Diphosphate + 1-(5-Phosphoribosyl)-ATP in the cytosol. ATP phosphoribosyltransferase (EC 2.4.2.17), encoded by WP_078921872.1.
- H2O + 1-(5-Phosphoribosyl)-ATP → H+ + Diphosphate + 1-(5-Phosphoribosyl)-AMP in the cytosol. Phosphoribosyl-ATP pyrophosphatase (EC 3.6.1.31), encoded by WP_078922068.1.
- H2O + 1-(5-Phosphoribosyl)-AMP → 1-(5-Phosphoribosyl)-5-[(5-phosphoribosylamino)methylideneamino]imidazole-4-carboxamide in the cytosol. Phosphoribosyl-AMP cyclohydrolase (EC 3.5.4.19), encoded by WP_078923291.1.
- 1-(5-Phosphoribosyl)-5-[(5-phosphoribosylamino)methylideneamino]imidazole-4-carboxamide ⇌ 5-[(5-phospho-1-deoxyribulos-1-ylamino)methylideneamino]-1-(5-phosphoribosyl)imidazole-4-carboxamide in the cytosol. 1-(5-phosphoribosyl)-5-[(5-phosphoribosylamino)methylideneamino)imidazole-4-carboxamide isomerase (EC 5.3.1.16), encoded by WP_078922065.1.
- L-Glutamine + 5-[(5-phospho-1-deoxyribulos-1-ylamino)methylideneamino]-1-(5-phosphoribosyl)imidazole-4-carboxamide → 5-Amino-1-(5-Phospho-D-ribosyl)imidazole-4-carboxamide + D-erythro-1-(Imidazol-4-yl)glycerol 3-phosphate + L-Glutamate + H+ in the cytosol. Imidazole-glycerol-3-phosphate synthase (EC 4.1.3.-), encoded by WP_078923496.1 or WP_078923497.1 or (WP_078922066.1 and WP_078923421.1) or (WP_078922066.1 and WP_078923497.1).
- D-erythro-1-(Imidazol-4-yl)glycerol 3-phosphate → H2O + 3-(Imidazol-4-yl)-2-oxopropyl phosphate in the cytosol. Imidazoleglycerol-phosphate dehydratase (EC 4.2.1.19), encoded by WP_078923420.1.
- L-Glutamate + 3-(Imidazol-4-yl)-2-oxopropyl phosphate → 2-Oxoglutarate + L-Histidinol phosphate in the cytosol. Histidinol-phosphate transaminase (EC 2.6.1.9), encoded by WP_078923807.1.
- H2O + L-Histidinol phosphate → L-Histidinol + Phosphate in the cytosol. Histidinol-phosphatase (EC 3.1.3.15), encoded by WP_078921962.1.
- H2O + L-Histidinol + 2 NAD+ → 3 H+ + L-Histidine + 2 NADH in the cytosol. Histidinol dehydrogenase (EC 1.1.1.23), encoded by WP_078921874.1.
- L-Histidine → Ammonium + Urocanate in the cytosol. Histidase r (EC 4.3.1.3), encoded by WP_078922107.1.
- H2O + Urocanate → 4-Imidazolone-5-propanoate in the cytosol. Urocanase (EC 4.2.1.49), encoded by WP_078922108.1.
- H2O + 4-Imidazolone-5-propanoate → H+ + N-Formimidoyl-L-glutamate in the cytosol. Imidazolonepropionase (EC 3.5.2.7), encoded by WP_078922110.1.
- H+ + H2O + N-Formimidoyl-L-glutamate → L-Glutamate + Formamide in the cytosol. Formimidoylglutamase (EC 3.5.3.8), encoded by WP_078922109.1.